Mycolic acid biosynthesis in Actinoplanes campanulatus

Class: Lipid metabolism. Proteins placed by automatic annotation (unreviewed entries).

Member: enoyl-[acyl-carrier-protein] reductase (NADH) (EC 1.3.1.9). Genes: FHR83_001358 (A0A7W5AD00)
  a 2,3-saturated acyl-[ACP] + NAD(+) = a (2E)-enoyl-[ACP] + NADH + H(+) [RHEA:10240]
